Organism: Paenibacillus pinisoli. Proteins placed by automatic annotation (unreviewed entries).

Other members. Genes: D3P09_03350 (A0A3A6PNU0)

Pathway: acetoin degradation (ketone degradation) in Paenibacillus pinisoli.
